Pathway: Fat digestion and absorption - Capra hircus (goat)
KEGG pathway chx04975
Organism: Capra hircus (goat) (Eukaryotes > Animals > Mammals > Artiodactyla)
Projected from a reference pathway through KEGG orthologs, so not all of it need apply to this organism.
Class: Organismal Systems > Digestive system

Fat is an important energy source from food. More than 95% of dietary fat is long-chain triacylglycerols (TAG), the remaining being phospholipids (4.5%) and sterols. In the small intestine lumen, dietary TAG is hydrolyzed to fatty acids (FA) and monoacylglycerols (MAG) by pancreatic lipase. These products are then emulsified with the help of phospholipids (PL) and bile acids (BA) present in bile to form micelles. Free FAs and MAGs are taken up by the enterocyte where they are rapidly resynthesized in endoplasmic reticulum (ER) to form TAG. PLs from the diet as well as bile - mainly LPA - too are absorbed by the enterocyte and are acylated to form phosphatidic acid (PA), which is also converted into TAG. Absorbed cholesterol (CL) is acylated to cholesterol esters (CE). Within the ER, TAG joins CE and apolipoprotein B (ApoB) to form chylomicrons that enter circulation through the lymph.

## Interactions and regulation (reference wiring, genes placed by orthology)
  Key: -> activation, -| inhibition, => induced expression, =| repressed expression, --- binding, -+- dissociation, ..> indirect effect, -/- lost interaction, ... state change.
  FABP2 --- Fatty acid
  FABP1 --- Fatty acid

## Genes
  102188374: LOW QUALITY PROTEIN: gastric triacylglycerol lipase [K14452; EC 3.1.1.3]
  108634714: gastric triacylglycerol lipase [K14452; EC 3.1.1.3]
  108634007: LOW QUALITY PROTEIN: gastric triacylglycerol lipase-like [K14452; EC 3.1.1.3]
  108634009: LOW QUALITY PROTEIN: gastric triacylglycerol lipase-like [K14452; EC 3.1.1.3]
  PNLIP (102185428): pancreatic triacylglycerol lipase [K14073; EC 3.1.1.3]
  102189732: LOW QUALITY PROTEIN: inactive pancreatic lipase-related protein 1 [K14074; EC 3.1.1.3]
  PNLIPRP2 (102185709): pancreatic lipase-related protein 2 isoform X1 [K14075; EC 3.1.1.3]
  CEL (102179573): bile salt-activated lipase [K12298; EC 3.1.1.3, 3.1.1.13]
  102170564: phospholipase A2, membrane associated-like [K01047; EC 3.1.1.4]
  PLA2G5 (102169713): calcium-dependent phospholipase A2 [K01047; EC 3.1.1.4]
  PLA2G2C (102168220): putative inactive group IIC secretory phospholipase A2 isoform X1 [K01047; EC 3.1.1.4]
  PLA2G12A (102184325): group XIIA secretory phospholipase A2 isoform X2 [K01047; EC 3.1.1.4]
  PLA2G1B (102172088): phospholipase A2 [K01047; EC 3.1.1.4]
  PLA2G2E (106503219): group IIE secretory phospholipase A2 isoform X1 [K01047; EC 3.1.1.4]
  PLA2G2A (102170280): phospholipase A2, membrane associated [K01047; EC 3.1.1.4]
  102170006: phospholipase A2, membrane associated [K01047; EC 3.1.1.4]
  102168673: group IID secretory phospholipase A2 isoform X1 [K01047; EC 3.1.1.4]
  108633234: group IID secretory phospholipase A2-like isoform X1 [K01047; EC 3.1.1.4]
  PLA2G2F (102191660): group IIF secretory phospholipase A2 [K01047; EC 3.1.1.4]
  PLA2G3 (102169892): group 3 secretory phospholipase A2 [K01047; EC 3.1.1.4]
  102172230: group 10 secretory phospholipase A2 isoform X1 [K01047; EC 3.1.1.4]
  PLA2G12B (102178699): group XIIB secretory phospholipase A2-like protein isoform X1 [K01047; EC 3.1.1.4]
  CLPS (102177013): colipase [K14460]
  100860959: CD36-like protein [K06259]
  CD36 (100860958): platelet glycoprotein 4 [K06259]
  108633303: platelet glycoprotein 4-like [K06259]
  GOT2 (102168850): aspartate aminotransferase, mitochondrial [K14455; EC 2.6.1.1]
  FABP2 (102168807): fatty acid-binding protein, intestinal [K08751]
  FABP1 (102186875): fatty acid-binding protein, liver [K08750]
  SLC27A4 (102190047): long-chain fatty acid transport protein 4 isoform X1 [K08745; EC 6.2.1.-]
  SLC27A1 (102173729): long-chain fatty acid transport protein 1 [K08745; EC 6.2.1.-]
  AGPAT2 (102173200): 1-acyl-sn-glycerol-3-phosphate acyltransferase beta [K13509; EC 2.3.1.51]
  AGPAT1 (100860912): 1-acyl-sn-glycerol-3-phosphate acyltransferase alpha [K13509; EC 2.3.1.51]
  PLPP3 (102171567): phospholipid phosphatase 3 isoform X1 [K01080; EC 3.1.3.4, 3.1.3.113, 3.1.3.114, 3.1.3.115]
  PLPP2 (102181946): phospholipid phosphatase 2 isoform X1 [K01080; EC 3.1.3.4, 3.1.3.113, 3.1.3.114, 3.1.3.115]
  PLPP1 (102183913): phospholipid phosphatase 1 isoform X1 [K01080; EC 3.1.3.4, 3.1.3.113, 3.1.3.114, 3.1.3.115]
  102172465: 2-acylglycerol O-acyltransferase 2-like [K14457; EC 2.3.1.22]
  102173866: 2-acylglycerol O-acyltransferase 2 [K14457; EC 2.3.1.22]
  102179090: 2-acylglycerol O-acyltransferase 2 isoform X1 [K14457; EC 2.3.1.22]
  102190037: 2-acylglycerol O-acyltransferase 2 isoform X1 [K14457; EC 2.3.1.22]
  102172740: 2-acylglycerol O-acyltransferase 2-like [K14457; EC 2.3.1.22]
  108633884: LOW QUALITY PROTEIN: 2-acylglycerol O-acyltransferase 3-like [K14456; EC 2.3.1.20, 2.3.1.22]
  108633223: 2-acylglycerol O-acyltransferase 3-like [K14456; EC 2.3.1.20, 2.3.1.22]
  DGAT1 (100861225): diacylglycerol O-acyltransferase 1 isoform X1 [K11155; EC 2.3.1.20, 2.3.1.75, 2.3.1.76]
  DGAT2 (102174409): diacylglycerol O-acyltransferase 2 [K11160; EC 2.3.1.20, 2.3.1.75]
  SCARB1 (102178475): scavenger receptor class B member 1 isoform X1 [K13885]
  NPC1L1 (102184874): Niemann-Pick C1-like protein 1 isoform X1 [K14461]
  102181796: LOW QUALITY PROTEIN: acetyl-CoA acetyltransferase, cytosolic-like [K00626; EC 2.3.1.9]
  ACAT2 (102171980): acetyl-CoA acetyltransferase, cytosolic [K00626; EC 2.3.1.9]
  ACAT1 (102172372): acetyl-CoA acetyltransferase, mitochondrial [K00626; EC 2.3.1.9]
  ABCG5 (102189134): ATP-binding cassette sub-family G member 5 [K05683]
  ABCG8 (102189408): ATP-binding cassette sub-family G member 8 isoform X1 [K05684]
  APOA4 (102183707): apolipoprotein A-IV [K08760]
  APOB (102184161): apolipoprotein B-100 [K14462]
  MTTP (102179649): microsomal triglyceride transfer protein large subunit [K14463]
  102179867: apolipoprotein A-I [K08757]
  APOA1 (102180141): apolipoprotein A-I [K08757]
  ABCA1 (102179197): ATP-binding cassette sub-family A member 1 isoform X1 [K05641]

## Compounds on the reference map, across all species
CoA; Acyl-CoA; Fatty acid; Diacylglycerol; Cholesterol; Phosphatidate; Triacylglycerol; 1-Acyl-sn-glycerol 3-phosphate; Phospholipid; Bile salt; 1-Acylglycerol; 2-Acylglycerol; Cholesterol ester

## Related pathways
  Glycerolipid metabolism; Tight junction; Pancreatic secretion; Bile secretion

## References
  Iqbal J and Hussain MM. Intestinal lipid absorption. Am J Physiol Endocrinol Metab 296:E1183-94 (2009) doi:10.1152/ajpendo.90899.2008
  Goodman BE. Insights into digestion and absorption of major nutrients in humans. Adv Physiol Educ 34:44-53 (2010) doi:10.1152/advan.00094.2009
  Niot I et al. Intestinal absorption of long-chain fatty acids: evidence and uncertainties. Prog Lipid Res 48:101-15 (2009) doi:10.1016/j.plipres.2009.01.001
  Shi Y and Burn P. Lipid metabolic enzymes: emerging drug targets for the treatment of obesity. Nat Rev Drug Discov 3:695-710 (2004) doi:10.1038/nrd1469
  Mansbach CM and Siddiqi SA. The biogenesis of chylomicrons. Annu Rev Physiol 72:315-33 (2010) doi:10.1146/annurev-physiol-021909-135801
  Shi Y and Cheng D. Beyond triglyceride synthesis: the dynamic functional roles of MGAT and DGAT enzymes in energy metabolism. Am J Physiol Endocrinol Metab 297:E10-8 (2009) doi:10.1152/ajpendo.90949.2008
  Ros E. Intestinal absorption of triglyceride and cholesterol. Dietary and pharmacological inhibition to reduce cardiovascular risk. Atherosclerosis 151:357-79 (2000) doi:10.1016/S0021-9150(00)00456-1
  Yen CL and Farese RV Jr. MGAT2, a monoacylglycerol acyltransferase expressed in the small intestine. J Biol Chem 278:18532-7 (2003) doi:10.1074/jbc.M301633200
  Levy E et al. Intestinal cholesterol transport proteins: an update and beyond. Curr Opin Lipidol 18:310-8 (2007) doi:10.1097/MOL.0b013e32813fa2e2
  Williams KJ. Molecular processes that handle -- and mishandle -- dietary lipids. J Clin Invest 118:3247-59 (2008) doi:10.1172/JCI35206
  Lu K et al. Dietary cholesterol absorption; more than just bile. Trends Endocrinol Metab 12:314-20 (2001) doi:10.1016/S1043-2760(01)00433-7
  Klett EL and Patel SB. Biomedicine. Will the real cholesterol transporter please stand up. Science 303:1149-50 (2004) doi:10.1126/science.1095519
  Wang DQ. Regulation of intestinal cholesterol absorption. Annu Rev Physiol 69:221-48 (2007) doi:10.1146/annurev.physiol.69.031905.160725
  Patel JP and Brocks DR. The effect of oral lipids and circulating lipoproteins on the metabolism of drugs. Expert Opin Drug Metab Toxicol 5:1385-98 (2009) doi:10.1517/17425250903176439
  Hussain MM et al. Intestinal lipoprotein assembly. Curr Opin Lipidol 16:281-5 (2005) doi:10.1097/01.mol.0000169347.53568.5a
  Kindel T et al. The mechanism of the formation and secretion of chylomicrons. Atheroscler Suppl 11:11-6 (2010) doi:10.1016/j.atherosclerosissup.2010.03.003
